Organism: Flammeovirga aprica JL-4. Proteins placed by automatic annotation (unreviewed entries).

Sub-pathway: menaquinol from 1,4-dihydroxy-2-naphthoate
Step 1 of 2: 1,4-dihydroxy-2-naphthoate polyprenyltransferase (EC 2.5.1.74). Genes: menA (HHU12_18570, A0A7X9RWN6)
  an all-trans-polyprenyl diphosphate + 1,4-dihydroxy-2-naphthoate + H(+) = a 2-demethylmenaquinol + CO2 + diphosphate [RHEA:26478]
Step 2 of 2: demethylmenaquinone methyltransferase (EC 2.1.1.163). Genes: ubiE (HHU12_22035, A0A7X9RXS9)
  a 2-demethylmenaquinol + S-adenosyl-L-methionine = a menaquinol + S-adenosyl-L-homocysteine + H(+) [RHEA:42640]

Not placed at a step:
Member: 2-succinyl-5-enolpyruvyl-6-hydroxy-3-cyclohexene-1-carboxylic-acid synthase (EC 2.2.1.9). Genes: menD (HHU12_23660, A0A7X9RYF6)
  isochorismate + 2-oxoglutarate + H(+) = 5-enolpyruvoyl-6-hydroxy-2-succinyl-cyclohex-3-ene-1-carboxylate + CO2 [RHEA:25593]
Member: 1,4-dihydroxy-2-naphthoyl-CoA synthase (EC 4.1.3.36). Genes: menB (HHU12_11805, A0A7X9P3T4)
  2-succinylbenzoyl-CoA + H(+) = 1,4-dihydroxy-2-naphthoyl-CoA + H2O [RHEA:26562]

Pathway: menaquinone biosynthesis (quinol/quinone metabolism) in Flammeovirga aprica JL-4.
